A KEGG organism pathway
Organism: Coturnix japonica (Japanese quail) (Eukaryotes > Animals > Birds > Galliformes)
Projected from a reference pathway through KEGG orthologs, so not all of it need apply to this organism.

Reaction sequence 1
(1) Pyruvate + Thiamin diphosphate => 2-(alpha-Hydroxyethyl)thiamine diphosphate. Pyruvate + Thiamin diphosphate <=> 2-(alpha-Hydroxyethyl)thiamine diphosphate + CO2 (R00014, EC 1.2.4.1). Catalysed by pyruvate dehydrogenase E1 component subunit alpha: PDHA1 (107325438); pyruvate dehydrogenase E1 component subunit beta: PDHB (107319788).
(2) 2-(alpha-Hydroxyethyl)thiamine diphosphate + Enzyme N6-(lipoyl)lysine <=> [Dihydrolipoyllysine-residue acetyltransferase] S-acetyldihydrolipoyllysine + Thiamin diphosphate (R03270, EC 1.2.4.1). Catalysed by pyruvate dehydrogenase E1 component subunit alpha: PDHA1; pyruvate dehydrogenase E1 component subunit beta: PDHB.
(3) [Dihydrolipoyllysine-residue acetyltransferase] S-acetyldihydrolipoyllysine => Acetyl-CoA + Enzyme N6-(dihydrolipoyl)lysine. Acetyl-CoA + Enzyme N6-(dihydrolipoyl)lysine <=> CoA + [Dihydrolipoyllysine-residue acetyltransferase] S-acetyldihydrolipoyllysine (R02569, EC 2.3.1.12). Catalysed by pyruvate dehydrogenase E2 component (dihydrolipoyllysine-residue acetyltransferase): DLAT (107324118).
Alternative to steps 1-3: Pyruvate => Acetyl-CoA. Pyruvate + CoA + NAD+ <=> Acetyl-CoA + CO2 + NADH + H+ (R00209, EC 1.2.1.104). Catalysed by pyruvate dehydrogenase E1 component subunit alpha: PDHA1; pyruvate dehydrogenase E1 component subunit beta: PDHB; dihydrolipoyl dehydrogenase: DLD (107307966); pyruvate dehydrogenase E2 component (dihydrolipoyllysine-residue acetyltransferase): DLAT.
(4) Enzyme N6-(dihydrolipoyl)lysine <=> Enzyme N6-(lipoyl)lysine. Enzyme N6-(dihydrolipoyl)lysine + NAD+ <=> Enzyme N6-(lipoyl)lysine + NADH + H+ (R07618, EC 1.8.1.4). Catalysed by dihydrolipoyl dehydrogenase: DLD.

Reaction sequence 2
(1) Glycine + Lipoylprotein <=> [Protein]-S8-aminomethyldihydrolipoyllysine + CO2 (R03425, EC 1.4.4.2). Catalysed by glycine cleavage system P protein (glycine dehydrogenase): GLDC (107306112).
(2) [Protein]-S8-aminomethyldihydrolipoyllysine + Tetrahydrofolate <=> Dihydrolipoylprotein + 5,10-Methylenetetrahydrofolate + Ammonia (R04125, EC 2.1.2.10). Catalysed by glycine cleavage system T protein (aminomethyltransferase): AMT (107319594).
(3) Dihydrolipoylprotein <=> Lipoylprotein. Dihydrolipoylprotein + NAD+ <=> Lipoylprotein + NADH + H+ (R03815, EC 1.8.1.4). Catalysed by dihydrolipoyl dehydrogenase: DLD.
(4) From the substrate of step 2: Glycine + Tetrahydrofolate => Ammonia + 5,10-Methylenetetrahydrofolate. Glycine + Tetrahydrofolate + NAD+ <=> 5,10-Methylenetetrahydrofolate + Ammonia + CO2 + NADH + H+ (R01221, EC 1.4.1.27). Catalysed by glycine cleavage system P protein (glycine dehydrogenase): GLDC; dihydrolipoyl dehydrogenase: DLD; glycine cleavage system T protein (aminomethyltransferase): AMT; glycine cleavage system H protein: GCSH (107319384).

Reaction sequence 3
(1) Octanoyl-[acp] => [Glycine cleavage system H]-N6-octanoyl-L-lysine. Octanoyl-[acp] + Glycine cleavage system H <=> [Glycine cleavage system H]-N6-octanoyl-L-lysine + Acyl-carrier protein (R12428, EC 2.3.1.181). Catalysed by lipoyl(octanoyl) transferase 2: LIPT2 (107308623).
(2) [Glycine cleavage system H]-N6-octanoyl-L-lysine => Dihydrolipoylprotein. [Glycine cleavage system H]-N6-octanoyl-L-lysine + [Fe-S] cluster scaffold protein carrying a [4Fe-4S]2+ cluster + 2 S-Adenosyl-L-methionine + 2 Reduced [2Fe-2S] ferredoxin + 8 H+ <=> Dihydrolipoylprotein + [Fe-S] cluster scaffold protein + 2 Hydrogen sulfide + 4 Fe2+ + 2 L-Methionine + 2 5'-Deoxyadenosine + 2 Oxidized [2Fe-2S] ferredoxin (R12424, EC 2.8.1.8). Catalysed by lipoyl synthase: LIAS (107313823).
(3) Dihydrolipoylprotein => Enzyme N6-(dihydrolipoyl)lysine. Dihydrolipoylprotein + Lipoyl-carrier protein E2 <=> Glycine cleavage system H + Enzyme N6-(dihydrolipoyl)lysine (R12432, EC 2.3.1.204). Catalysed by lipoyltransferase 1: LIPT1 (107307096).

Reaction sequence 4
(1) Octanoyl-[acp] => [Lipoyl-carrier protein E2]-N6-octanoyl-L-lysine. Octanoyl-[acp] + Lipoyl-carrier protein E2 <=> [Lipoyl-carrier protein E2]-N6-octanoyl-L-lysine + Acyl-carrier protein (R12427, EC 2.3.1.181). Catalysed by lipoyltransferase 1: LIPT1.
(2) [Lipoyl-carrier protein E2]-N6-octanoyl-L-lysine => Enzyme N6-(dihydrolipoyl)lysine. [Lipoyl-carrier protein E2]-N6-octanoyl-L-lysine + [Fe-S] cluster scaffold protein carrying a [4Fe-4S]2+ cluster + 2 S-Adenosyl-L-methionine + 2 Reduced [2Fe-2S] ferredoxin + 8 H+ <=> Enzyme N6-(dihydrolipoyl)lysine + [Fe-S] cluster scaffold protein + 2 Hydrogen sulfide + 4 Fe2+ + 2 L-Methionine + 2 5'-Deoxyadenosine + 2 Oxidized [2Fe-2S] ferredoxin (R12423, EC 2.8.1.8). Catalysed by lipoyl synthase: LIAS.
(3) From the substrate of step 1: Octanoyl-[acp] => [Glycine cleavage system H]-N6-octanoyl-L-lysine. Reaction R12428 (LIPT2), as in step 1 of reaction sequence 3.
(4) [Glycine cleavage system H]-N6-octanoyl-L-lysine => Dihydrolipoylprotein. Reaction R12424 (LIAS), as in step 2 of reaction sequence 3.

Further reactions
Links Enzyme N6-(dihydrolipoyl)lysine + 2-Methylpropanoyl-CoA and [Dihydrolipoyllysine-residue (2-methylpropanoyl)transferase] S-(2-methylpropanoyl)dihydrolipoyllysine. 2-Methylpropanoyl-CoA + Enzyme N6-(dihydrolipoyl)lysine <=> CoA + [Dihydrolipoyllysine-residue (2-methylpropanoyl)transferase] S-(2-methylpropanoyl)dihydrolipoyllysine (R02662, EC 2.3.1.168). Catalysed by 2-oxoisovalerate dehydrogenase E2 component (dihydrolipoyl transacylase): DBT (107317454).
Links Enzyme N6-(dihydrolipoyl)lysine + (S)-2-Methylbutanoyl-CoA and [Dihydrolipoyllysine-residue (2-methylpropanoyl)transferase] S-(2-methylbutanoyl)dihydrolipoyllysine. (S)-2-Methylbutanoyl-CoA + Enzyme N6-(dihydrolipoyl)lysine <=> CoA + [Dihydrolipoyllysine-residue (2-methylpropanoyl)transferase] S-(2-methylbutanoyl)dihydrolipoyllysine (R03174, EC 2.3.1.168). Catalysed by 2-oxoisovalerate dehydrogenase E2 component (dihydrolipoyl transacylase): DBT.
Links Enzyme N6-(dihydrolipoyl)lysine + 3-Methylbutanoyl-CoA and [Dihydrolipoyllysine-residue (2-methylpropanoyl)transferase] S-(3-methylbutanoyl)dihydrolipoyllysine. 3-Methylbutanoyl-CoA + Enzyme N6-(dihydrolipoyl)lysine <=> CoA + [Dihydrolipoyllysine-residue (2-methylpropanoyl)transferase] S-(3-methylbutanoyl)dihydrolipoyllysine (R04097, EC 2.3.1.168). Catalysed by 2-oxoisovalerate dehydrogenase E2 component (dihydrolipoyl transacylase): DBT.
2-Oxoglutarate + Thiamin diphosphate => 3-Carboxy-1-hydroxypropyl-ThPP. 2-Oxoglutarate + Thiamin diphosphate <=> 3-Carboxy-1-hydroxypropyl-ThPP + CO2 (R00621, EC 1.2.4.2). Catalysed by 2-oxoglutarate dehydrogenase E1 component: OGDHL (107315569), OGDH (107323634).
3-Carboxy-1-hydroxypropyl-ThPP + Enzyme N6-(lipoyl)lysine <=> [Dihydrolipoyllysine-residue succinyltransferase] S-succinyldihydrolipoyllysine + Thiamin diphosphate (R03316, EC 1.2.4.2). Catalysed by 2-oxoglutarate dehydrogenase E1 component: OGDHL, OGDH.
Links Thiamin diphosphate + 3-Methyl-2-oxobutanoic acid and 2-Methyl-1-hydroxypropyl-ThPP. 3-Methyl-2-oxobutanoic acid + Thiamin diphosphate <=> 2-Methyl-1-hydroxypropyl-ThPP + CO2 (R07599, EC 1.2.4.4). Catalysed by 2-oxoisovalerate dehydrogenase E1 component subunit alpha: BCKDHA (107307112); 2-oxoisovalerate dehydrogenase E1 component subunit beta: BCKDHB (107312019).
Links 2-Methyl-1-hydroxypropyl-ThPP + Enzyme N6-(lipoyl)lysine and Thiamin diphosphate + [Dihydrolipoyllysine-residue (2-methylpropanoyl)transferase] S-(2-methylpropanoyl)dihydrolipoyllysine. 2-Methyl-1-hydroxypropyl-ThPP + Enzyme N6-(lipoyl)lysine <=> [Dihydrolipoyllysine-residue (2-methylpropanoyl)transferase] S-(2-methylpropanoyl)dihydrolipoyllysine + Thiamin diphosphate (R07600, EC 1.2.4.4). Catalysed by 2-oxoisovalerate dehydrogenase E1 component subunit alpha: BCKDHA; 2-oxoisovalerate dehydrogenase E1 component subunit beta: BCKDHB.
Links Thiamin diphosphate + 4-Methyl-2-oxopentanoate and 3-Methyl-1-hydroxybutyl-ThPP. 4-Methyl-2-oxopentanoate + Thiamin diphosphate <=> 3-Methyl-1-hydroxybutyl-ThPP + CO2 (R07601, EC 1.2.4.4). Catalysed by 2-oxoisovalerate dehydrogenase E1 component subunit alpha: BCKDHA; 2-oxoisovalerate dehydrogenase E1 component subunit beta: BCKDHB.
Links 3-Methyl-1-hydroxybutyl-ThPP + Enzyme N6-(lipoyl)lysine and Thiamin diphosphate + [Dihydrolipoyllysine-residue (2-methylpropanoyl)transferase] S-(3-methylbutanoyl)dihydrolipoyllysine. 3-Methyl-1-hydroxybutyl-ThPP + Enzyme N6-(lipoyl)lysine <=> [Dihydrolipoyllysine-residue (2-methylpropanoyl)transferase] S-(3-methylbutanoyl)dihydrolipoyllysine + Thiamin diphosphate (R07602, EC 1.2.4.4). Catalysed by 2-oxoisovalerate dehydrogenase E1 component subunit alpha: BCKDHA; 2-oxoisovalerate dehydrogenase E1 component subunit beta: BCKDHB.
Links Thiamin diphosphate + (S)-3-Methyl-2-oxopentanoic acid and 2-Methyl-1-hydroxybutyl-ThPP. (S)-3-Methyl-2-oxopentanoic acid + Thiamin diphosphate <=> 2-Methyl-1-hydroxybutyl-ThPP + CO2 (R07603, EC 1.2.4.4). Catalysed by 2-oxoisovalerate dehydrogenase E1 component subunit alpha: BCKDHA; 2-oxoisovalerate dehydrogenase E1 component subunit beta: BCKDHB.
Links 2-Methyl-1-hydroxybutyl-ThPP + Enzyme N6-(lipoyl)lysine and Thiamin diphosphate + [Dihydrolipoyllysine-residue (2-methylpropanoyl)transferase] S-(2-methylbutanoyl)dihydrolipoyllysine. 2-Methyl-1-hydroxybutyl-ThPP + Enzyme N6-(lipoyl)lysine <=> [Dihydrolipoyllysine-residue (2-methylpropanoyl)transferase] S-(2-methylbutanoyl)dihydrolipoyllysine + Thiamin diphosphate (R07604, EC 1.2.4.4). Catalysed by 2-oxoisovalerate dehydrogenase E1 component subunit alpha: BCKDHA; 2-oxoisovalerate dehydrogenase E1 component subunit beta: BCKDHB.
Thiamin diphosphate + 2-Oxoadipate => 4-Carboxy-1-hydroxybutyryl-ThPP. 2-Oxoadipate + Thiamin diphosphate <=> 4-Carboxy-1-hydroxybutyryl-ThPP + CO2 (R13166, EC 1.2.4.-). Catalysed by 2-oxoadipate dehydrogenase E1 component: DHTKD1 (107317305).
4-Carboxy-1-hydroxybutyryl-ThPP + Enzyme N6-(lipoyl)lysine <=> [Dihydrolipoyllysine-residue succinyltransferase] S-glutaryldihydrolipoyllysine + Thiamin diphosphate (R13167, EC 1.2.4.-). Catalysed by 2-oxoadipate dehydrogenase E1 component: DHTKD1.
[Dihydrolipoyllysine-residue succinyltransferase] S-glutaryldihydrolipoyllysine => Enzyme N6-(dihydrolipoyl)lysine + Glutaryl-CoA. Glutaryl-CoA + Enzyme N6-(dihydrolipoyl)lysine <=> CoA + [Dihydrolipoyllysine-residue succinyltransferase] S-glutaryldihydrolipoyllysine (R02571, EC 2.3.1.61). Catalysed by 2-oxoglutarate dehydrogenase E2 component (dihydrolipoamide succinyltransferase): DLST (107315097).
[Dihydrolipoyllysine-residue succinyltransferase] S-succinyldihydrolipoyllysine => Succinyl-CoA + Enzyme N6-(dihydrolipoyl)lysine. Succinyl-CoA + Enzyme N6-(dihydrolipoyl)lysine <=> CoA + [Dihydrolipoyllysine-residue succinyltransferase] S-succinyldihydrolipoyllysine (R02570, EC 2.3.1.61). Catalysed by 2-oxoglutarate dehydrogenase E2 component (dihydrolipoamide succinyltransferase): DLST.
Lipoyl-AMP => Enzyme N6-(lipoyl)lysine. Lipoyl-AMP + Lipoyl-carrier protein E2 <=> Enzyme N6-(lipoyl)lysine + AMP (R12450). Catalysed by lipoyltransferase 1: LIPT1.

Name of this pathway: Lipoic acid metabolism - Coturnix japonica (Japanese quail)
KEGG pathway cjo00785
Class: Metabolism > Metabolism of cofactors and vitamins

Modules complete in this genome
Glycine cleavage system (M00621)
Pyruvate oxidation, pyruvate => acetyl-CoA (M00307)
Lipoic acid biosynthesis, eukaryotes, octanoyl-ACP => dihydrolipoyl-H (M00882)
Lipoic acid biosynthesis, animals and bacteria, octanoyl-ACP => dihydrolipoyl-H => dihydrolipoyl-E2 (M00883)
